Cytoskeleton organisation > actin and tubulin folding > post-CCT Tubulin folding pathway > TFC tubulin folding cofactors
Solanum tuberosum, MapMan bin assignment (PLAZA 5.0)

Identifier: 20.3.3.1
Parent bin: Cytoskeleton organisation > actin and tubulin folding > post-CCT Tubulin folding pathway
Child terms with annotated genes: Cytoskeleton organisation > actin and tubulin folding > post-CCT Tubulin folding pathway > TFC tubulin folding cofactors > cofactor (TFC-A) (1); Cytoskeleton organisation > actin and tubulin folding > post-CCT Tubulin folding pathway > TFC tubulin folding cofactors > cofactor (TFC-B) (1); Cytoskeleton organisation > actin and tubulin folding > post-CCT Tubulin folding pathway > TFC tubulin folding cofactors > cofactor (TFC-C) (1); Cytoskeleton organisation > actin and tubulin folding > post-CCT Tubulin folding pathway > TFC tubulin folding cofactors > cofactor (TFC-D) (1); Cytoskeleton organisation > actin and tubulin folding > post-CCT Tubulin folding pathway > TFC tubulin folding cofactors > cofactor (TFC-E) (1)

Cytoskeleton organisation > actin and tubulin folding > post-CCT Tubulin folding pathway > TFC tubulin folding cofactors > cofactor (TFC-A) (1):
LOC102586133

Cytoskeleton organisation > actin and tubulin folding > post-CCT Tubulin folding pathway > TFC tubulin folding cofactors > cofactor (TFC-B) (1):
LOC102578402

Cytoskeleton organisation > actin and tubulin folding > post-CCT Tubulin folding pathway > TFC tubulin folding cofactors > cofactor (TFC-C) (1):
LOC102590682

Cytoskeleton organisation > actin and tubulin folding > post-CCT Tubulin folding pathway > TFC tubulin folding cofactors > cofactor (TFC-D) (1):
PGSC0003DMG400025966

Cytoskeleton organisation > actin and tubulin folding > post-CCT Tubulin folding pathway > TFC tubulin folding cofactors > cofactor (TFC-E) (1):
PGSC0003DMG400019987
